RNA processing > RNA modification > mRNA methylation > N6-methyladenosine methylation reading
Oryza sativa ssp. indica, MapMan bin assignment (PLAZA 5.0)

Identifier: 16.5.8.2
Parent bin: RNA processing > RNA modification > mRNA methylation
Child terms with annotated genes: RNA processing > RNA modification > mRNA methylation > N6-methyladenosine methylation reading > methylation reader (ECT) (11)

RNA processing > RNA modification > mRNA methylation > N6-methyladenosine methylation reading > methylation reader (ECT) (11):
- OsR498G0100841100.01
- OsR498G0101764500.01
- OsR498G0305257000.01
- OsR498G0305825100.01
- OsR498G0307045700.01
- OsR498G0407506900.01
- OsR498G0409252300.01
- OsR498G0509572200.01
- OsR498G0713596800.01
- OsR498G0815462800.01
- OsR498G0816597000.01
